Organism: Thermofilum adornatum 1910b, genome GCF_000446015.1 (Crenarchaeota); 1 of 23 orthologous groups of one pathway present.

- TrpB2, Predicted alternative tryptophan synthase beta-subunit (paralog of TrpB) (COG1350; EC 4.2.1.20): N186_RS05620 (WP_052885667.1, 460 aa)
  (1S,2R)-1-C-(indol-3-yl)glycerol 3-phosphate + L-serine = D-glyceraldehyde 3-phosphate + L-tryptophan + H2O
Not found in this genome: AroGA (COG2876), AroG1 (COG0722), AroG2 (COG3200), AroB (COG0337), AroD (COG0710), AroQ (COG0757), AroE (COG0169), AroK (COG0703), AroK2 (COG1685), AroA (COG0128), AroC (COG0082), PheA (COG1605), AroH (COG4401), PheA2 (COG0077), TyrA (COG0287), TrpE (COG0147), PabA (COG0512), TrpD (COG0547), TrpF (COG0135), TrpC (COG0134), TrpA (COG0159), TrpB (COG0133)

Pathway or system: Aromatic amino acid biosynthesis.
